Fatty acid biosynthesis in Nocardioides iriomotensis

Class: Lipid metabolism. Proteins placed by automatic annotation (unreviewed entries).

Member: beta-ketoacyl-[acyl-carrier-protein] synthase III (EC 2.3.1.180). Genes: fabH (ETU37_20715, A0A4Q5IX17)
  malonyl-[ACP] + acetyl-CoA + H(+) = 3-oxobutanoyl-[ACP] + CO2 + CoA [RHEA:12080]
Member: 3-oxoacyl-[acyl-carrier-protein] reductase (EC 1.1.1.100). Genes: fabG (ETU37_12805, A0A4Q5IZ42)
  a (3R)-hydroxyacyl-[ACP] + NADP(+) = a 3-oxoacyl-[ACP] + NADPH + H(+) [RHEA:17397]
Member: beta-ketoacyl-[acyl-carrier-protein] synthase I (EC 2.3.1.41); beta-ketoacyl-[acyl-carrier-protein] synthase II (EC 2.3.1.179). Genes: ETU37_20705 (A0A4Q5IX59)
  a fatty acyl-[ACP] + malonyl-[ACP] + H(+) = a 3-oxoacyl-[ACP] + holo-[ACP] + CO2 [RHEA:22836]
  (9Z)-hexadecenoyl-[ACP] + malonyl-[ACP] + H(+) = 3-oxo-(11Z)-octadecenoyl-[ACP] + holo-[ACP] + CO2 [RHEA:55040]
Other members. Genes: acpP (ETU37_20710, A0A4Q5IUC8)
